Organism: Arabidopsis thaliana
Source: MapMan bin assignment (MapMan store resource 532)

Genes assigned to this bin (1):
- HESO1 (Nucleotidyltransferase family protein)

MapMan bin: RNA processing > mRNA silencing > miRNA pathway > miRNA degradation > uridylyltransferase (HESO1)
Identifier: 16.5.2.3.1
Parent bin: RNA processing > mRNA silencing > miRNA pathway > miRNA degradation
